A KEGG organism pathway
Organism: Leptotrichia shahii (Prokaryotes > Bacteria > Fusobacteriota > Leptotrichia)
Derived from the reference map by orthology, which does not show that the pathway is active here.

Genes:
- eno (JCM16776_0218): enolase [K01689; EC 4.2.1.11]
- JCM16776_0828: polynucleotide phosphorylase/polyadenylase [K00962; EC 2.7.7.8]
- JCM16776_0190: ribonuclease R [K12573; EC 3.1.13.1]
- JCM16776_0794: DEAD/DEAH box helicase [K05592; EC 5.6.2.7]
- rho (JCM16776_0257): transcription termination factor Rho [K03628]
- JCM16776_0660: RNA binding metal dependent phosphohydrolase [K18682; EC 3.1.-.-]
- JCM16776_1837: beta-lactamase [K12574; EC 3.1.-.-]
- JCM16776_1251: 6-phosphofructokinase [K00850; EC 2.7.1.11]
- dnaK (JCM16776_0405): chaperone protein DnaK [K04043]
- dnaK (JCM16776_1525): chaperone protein DnaK [K04043]
- JCM16776_0792: chaperonin GroEL [K04077; EC 5.6.1.7]

This pathway is RNA degradation - Leptotrichia shahii.
KEGG pathway lsz03018
Class: Genetic Information Processing > Folding, sorting and degradation

The correct processing, quality control and turnover of cellular RNA molecules are critical to many aspects in the expression of genetic information. In eukaryotes, two major pathways of mRNA decay exist and both pathways are initiated by poly(A) shortening of the mRNA. In the 5' to 3' pathway, this is followed by decapping which then permits the 5' to 3' exonucleolytic degradation of transcripts. In the 3' to 5' pathway, the exosome, a large multisubunit complex, plays a key role. The exosome exists in archaeal cells, too. In bacteria, endoribonuclease E, a key enzyme involved in RNA decay and processing, organizes a protein complex called degradosome. RNase E or R interacts with the phosphate-dependent exoribonuclease polynucleotide phosphorylase, DEAD-box helicases, and additional factors in the RNA-degrading complex.
